Lipoate biosynthesis in Liquorilactobacillus mali LM596

Genome GCF_009184705.1 (Bacilli); 1 of 3 orthologous groups present.

- LplA, Lipoate-protein ligase A (COG0095; EC 6.3.1.20): LM596_RS00465 (WP_010077963.1, 337 aa), LM596_RS10325 (WP_010078141.1, 337 aa)
Not found in this genome: LipA (COG0320), LipB (COG0321)
